# Protein homeostasis > ubiquitin-proteasome system > ubiquitin-fold protein deconjugation > UFM deconjugation > UFM1-specific protease

Organism: Lupinus albus
Source: MapMan bin assignment (PLAZA 5.0)

Genes assigned to this bin (1):
- Lalb_Chr11g0069771

Identifier: 19.2.3.4.1
Parent bin: Protein homeostasis > ubiquitin-proteasome system > ubiquitin-fold protein deconjugation > UFM deconjugation
